Hydrogen sulfide biosynthesis in Candidatus Defluviicoccus seviourii

Class: Sulfur metabolism. Proteins placed by automatic annotation (unreviewed entries).

Sub-pathway: sulfite from sulfate
Step 1 of 3: sulfate adenylyltransferase (EC 2.7.7.4); adenylyl-sulfate kinase (EC 2.7.1.25). Genes: cysC (DF3PA_30006, A0A564WFL2)
  sulfate + ATP + H(+) = adenosine 5'-phosphosulfate + diphosphate [RHEA:18133]
  adenosine 5'-phosphosulfate + ATP = 3'-phosphoadenylyl sulfate + ADP + H(+) [RHEA:24152]
